Organism: Micromonospora polyrhachis. Proteins placed by automatic annotation (unreviewed entries).

Sub-pathway: L-threonine from L-aspartate
Step 1 of 5: aspartate kinase (EC 2.7.2.4). Genes: FHR38_003159 (A0A7W7SRV5)
  L-aspartate + ATP = 4-phospho-L-aspartate + ADP [RHEA:23776]
Step 2 of 5: aspartate-semialdehyde dehydrogenase (EC 1.2.1.11). Genes: asd (FHR38_003160, A0A7W7SSB5), asd (FHR38_004199, A0A7W7WQP5)
  L-aspartate 4-semialdehyde + phosphate + NADP(+) = 4-phospho-L-aspartate + NADPH + H(+) [RHEA:24284]
Step 3 of 5: homoserine dehydrogenase (EC 1.1.1.3). Genes: FHR38_004027 (A0A7W7SSS6)
  L-homoserine + NAD(+) = L-aspartate 4-semialdehyde + NADH + H(+) [RHEA:15757]
  L-homoserine + NADP(+) = L-aspartate 4-semialdehyde + NADPH + H(+) [RHEA:15761]
Step 4 of 5: homoserine kinase (EC 2.7.1.39). Genes: thrB (FHR38_004036, A0A7W7WRH3)
  L-homoserine + ATP = O-phospho-L-homoserine + ADP + H(+) [RHEA:13985]
Step 5 of 5: threonine synthase (EC 4.2.3.1). Genes: FHR38_004028 (A0A7W7SSR9)
  O-phospho-L-homoserine + H2O = L-threonine + phosphate [RHEA:10840]

Pathway: L-threonine biosynthesis (amino-acid biosynthesis) in Micromonospora polyrhachis.
